Pathway: Lipoic acid metabolism - Beta vulgaris (sugar beet)
KEGG pathway bvg00785
Organism: Beta vulgaris (sugar beet) (Eukaryotes > Plants > Eudicots > Goosefoot family)
Genes are placed on KEGG's reference pathway by orthology. The organism may not use every step.
Class: Metabolism > Metabolism of cofactors and vitamins

Lipoic acid biosynthesis, plants and bacteria, octanoyl-ACP => dihydrolipoyl-E2/H (module M00881, complete in this genome)
1. Octanoyl-[acp] => [Lipoyl-carrier protein E2]-N6-octanoyl-L-lysine. Octanoyl-[acp] + Lipoyl-carrier protein E2 <=> [Lipoyl-carrier protein E2]-N6-octanoyl-L-lysine + Acyl-carrier protein (R12427, EC 2.3.1.181). Catalysed by lipoyl(octanoyl) transferase: 104907889.
2. [Lipoyl-carrier protein E2]-N6-octanoyl-L-lysine => Enzyme N6-(dihydrolipoyl)lysine. [Lipoyl-carrier protein E2]-N6-octanoyl-L-lysine + [Fe-S] cluster scaffold protein carrying a [4Fe-4S]2+ cluster + 2 S-Adenosyl-L-methionine + 2 Reduced [2Fe-2S] ferredoxin + 8 H+ <=> Enzyme N6-(dihydrolipoyl)lysine + [Fe-S] cluster scaffold protein + 2 Hydrogen sulfide + 4 Fe2+ + 2 L-Methionine + 2 5'-Deoxyadenosine + 2 Oxidized [2Fe-2S] ferredoxin (R12423, EC 2.8.1.8). Catalysed by lipoyl synthase: 104888300, 104899159, 104901392.
3. From the substrate of step 1: Octanoyl-[acp] => [Glycine cleavage system H]-N6-octanoyl-L-lysine. Octanoyl-[acp] + Glycine cleavage system H <=> [Glycine cleavage system H]-N6-octanoyl-L-lysine + Acyl-carrier protein (R12428, EC 2.3.1.181). Catalysed by lipoyl(octanoyl) transferase: 104907889; lipoyl(octanoyl) transferase 2: 104889907.
4. [Glycine cleavage system H]-N6-octanoyl-L-lysine => Dihydrolipoylprotein. [Glycine cleavage system H]-N6-octanoyl-L-lysine + [Fe-S] cluster scaffold protein carrying a [4Fe-4S]2+ cluster + 2 S-Adenosyl-L-methionine + 2 Reduced [2Fe-2S] ferredoxin + 8 H+ <=> Dihydrolipoylprotein + [Fe-S] cluster scaffold protein + 2 Hydrogen sulfide + 4 Fe2+ + 2 L-Methionine + 2 5'-Deoxyadenosine + 2 Oxidized [2Fe-2S] ferredoxin (R12424, EC 2.8.1.8). Catalysed by lipoyl synthase: 104888300, 104899159, 104901392.

Modules complete in this genome
  Glycine cleavage system (M00621)
  Pyruvate oxidation, pyruvate => acetyl-CoA (M00307)
  Lipoic acid biosynthesis, plants and bacteria, octanoyl-ACP => dihydrolipoyl-E2/H (M00881)
  Lipoic acid biosynthesis, eukaryotes, octanoyl-ACP => dihydrolipoyl-H (M00882)
